Pyridoxine 5'-phosphate biosynthesis in Pannonibacter phragmitetus

Class: Cofactor biosynthesis. Proteins placed by automatic annotation (unreviewed entries).

Sub-pathway: pyridoxine 5'-phosphate from D-erythrose 4-phosphate
Step 4 of 5: 4-hydroxythreonine-4-phosphate dehydrogenase (EC 1.1.1.262). Genes: pdxA (APZ00_18910, A0A0U3NBV9)
  4-(phosphooxy)-L-threonine + NAD(+) = 3-amino-2-oxopropyl phosphate + CO2 + NADH [RHEA:32275]
Step 5 of 5: pyridoxine 5'-phosphate synthase (EC 2.6.99.2). Genes: pdxJ (APZ00_14635, A0A0U3E9D0)
  3-amino-2-oxopropyl phosphate + 1-deoxy-D-xylulose 5-phosphate = pyridoxine 5'-phosphate + phosphate + 2 H2O + H(+) [RHEA:15265]
